Regulon: OGLUM02G28340 targets
Species: Oryza glumaepatula
Database: PlantRegMap
Method: promoter scan with the factor's binding motif, no further support

Genes with the motif in their promoter (274):
EPlOGLuG00000000055, EPlOGLuG00000000231, EPlOGLuG00000000962, EPlOGLuG00000001172, EPlOGLuG00000001294, EPlOGLuG00000001330, EPlOGLuG00000003208, EPlOGLuG00000003266, EPlOGLuG00000003270, OGLUM01G02990, OGLUM01G03280, OGLUM01G03290, OGLUM01G06130, OGLUM01G06760, OGLUM01G07740, OGLUM01G07830, OGLUM01G08580, OGLUM01G14280, OGLUM01G15390, OGLUM01G15530, OGLUM01G15560, OGLUM01G17430, OGLUM01G18150, OGLUM01G18360, OGLUM01G18690,
OGLUM01G19670, OGLUM01G20590, OGLUM01G20630, OGLUM01G22090, OGLUM01G22550, OGLUM01G24470, OGLUM01G25660, OGLUM01G27820, OGLUM01G31230, OGLUM01G32960, OGLUM01G33010, OGLUM01G33020, OGLUM01G33560, OGLUM01G35160, OGLUM01G36630, OGLUM01G38940, OGLUM01G39490, OGLUM01G39830, OGLUM01G42220, OGLUM01G43320, OGLUM01G44360, OGLUM01G46000, OGLUM01G48430, OGLUM01G49060, OGLUM01G49520,
OGLUM02G00740, OGLUM02G06140, OGLUM02G06970, OGLUM02G07030, OGLUM02G07110, OGLUM02G08180, OGLUM02G10280, OGLUM02G11070, OGLUM02G13220, OGLUM02G14890, OGLUM02G15250, OGLUM02G18030, OGLUM02G19850, OGLUM02G24710, OGLUM02G25940, OGLUM02G26090, OGLUM02G26950, OGLUM02G27510, OGLUM02G28200, OGLUM02G31950, OGLUM02G32660, OGLUM02G33620, OGLUM02G34210, OGLUM02G34440, OGLUM03G00610,
OGLUM03G00800, OGLUM03G01080, OGLUM03G03600, OGLUM03G04160, OGLUM03G07040, OGLUM03G07070, OGLUM03G09120, OGLUM03G09360, OGLUM03G13330, OGLUM03G16020, OGLUM03G16250, OGLUM03G16400, OGLUM03G16950, OGLUM03G18710, OGLUM03G24870, OGLUM03G27970, OGLUM03G28370, OGLUM03G29470, OGLUM03G29560, OGLUM03G29630, OGLUM03G30180, OGLUM03G34290, OGLUM03G35980, OGLUM03G39040, OGLUM03G40860,
OGLUM04G00980, OGLUM04G03810, OGLUM04G05620, OGLUM04G06680, OGLUM04G06720, OGLUM04G10000, OGLUM04G11020, OGLUM04G11490, OGLUM04G13580, OGLUM04G13610, OGLUM04G14270, OGLUM04G16730, OGLUM04G21300, OGLUM04G24130, OGLUM04G25300, OGLUM04G25430, OGLUM05G01060, OGLUM05G01220, OGLUM05G03600, OGLUM05G04080, OGLUM05G04670, OGLUM05G05480, OGLUM05G08570, OGLUM05G11450, OGLUM05G12160,
OGLUM05G12620, OGLUM05G12780, OGLUM05G13140, OGLUM05G13870, OGLUM05G14800, OGLUM05G17070, OGLUM05G17230, OGLUM05G17270, OGLUM05G17560, OGLUM05G18230, OGLUM05G19590, OGLUM05G20180, OGLUM05G20540, OGLUM05G21160, OGLUM05G23270, OGLUM05G23710, OGLUM05G27440, OGLUM05G28570, OGLUM06G00760, OGLUM06G01290, OGLUM06G02300, OGLUM06G02590, OGLUM06G02620, OGLUM06G03070, OGLUM06G03530,
OGLUM06G04330, OGLUM06G06070, OGLUM06G06540, OGLUM06G07440, OGLUM06G09710, OGLUM06G09740, OGLUM06G10650, OGLUM06G12220, OGLUM06G13400, OGLUM06G16380, OGLUM06G18310, OGLUM06G19780, OGLUM06G22800, OGLUM06G23530, OGLUM06G23580, OGLUM06G23590, OGLUM06G24870, OGLUM06G26180, OGLUM06G26640, OGLUM06G28300, OGLUM07G00350, OGLUM07G01770, OGLUM07G02520, OGLUM07G05070, OGLUM07G05080,
OGLUM07G06610, OGLUM07G07310, OGLUM07G07560, OGLUM07G07570, OGLUM07G08840, OGLUM07G13240, OGLUM07G13610, OGLUM07G15000, OGLUM07G15760, OGLUM07G16080, OGLUM07G19010, OGLUM07G19040, OGLUM07G21080, OGLUM07G22130, OGLUM07G26830, OGLUM07G27050, OGLUM07G27200, OGLUM08G00490, OGLUM08G03740, OGLUM08G05770, OGLUM08G06300, OGLUM08G06330, OGLUM08G07630, OGLUM08G07650, OGLUM08G10780,
OGLUM08G13900, OGLUM08G13910, OGLUM08G17610, OGLUM08G17730, OGLUM08G18290, OGLUM08G18400, OGLUM08G18730, OGLUM08G19540, OGLUM08G21440, OGLUM08G23980, OGLUM09G01320, OGLUM09G01880, OGLUM09G02170, OGLUM09G04070, OGLUM09G04080, OGLUM09G04160, OGLUM09G04500, OGLUM09G04630, OGLUM09G06720, OGLUM09G08750, OGLUM09G13640, OGLUM09G14060, OGLUM09G14290, OGLUM09G17830, OGLUM09G17940,
OGLUM09G18320, OGLUM09G18520, OGLUM09G19880, OGLUM10G01370, OGLUM10G03250, OGLUM10G03460, OGLUM10G04630, OGLUM10G04860, OGLUM10G05550, OGLUM10G05690, OGLUM10G05700, OGLUM10G06910, OGLUM10G10380, OGLUM10G11750, OGLUM10G11820, OGLUM10G12380, OGLUM10G12790, OGLUM10G15660, OGLUM10G17640, OGLUM10G18610, OGLUM10G18620, OGLUM10G19980, OGLUM11G03370, OGLUM11G03640, OGLUM11G04130,
OGLUM11G04530, OGLUM11G07770, OGLUM11G08500, OGLUM11G09820, OGLUM11G10320, OGLUM11G12190, OGLUM11G12840, OGLUM11G15870, OGLUM11G18420, OGLUM11G19450, OGLUM11G19830, OGLUM12G01440, OGLUM12G02390, OGLUM12G06940, OGLUM12G07020, OGLUM12G08480, OGLUM12G11600, OGLUM12G12450, OGLUM12G15970, OGLUM12G16580, OGLUM12G18670, OGLUM12G20240, OGLUM12G20910, OGLUM12G21980
